Cofactor and Prosthetic Group Biosynthesis in Bartonella ancashensis 20 00
Subsystem of EMBL GEMs Bartonella ancashensis 20 00, a genome-scale metabolic model of Bartonella ancashensis 20 00. It holds 93 reactions and 59 genes.
The model file names no subsystems; reactions are grouped by the subsystem or pathway that their identifiers have in BiGG, VMH, KEGG or MetaCyc, so a group may be only a fragment of its pathway.

1. 4-aminobenzoate synthase (ADCL), EC 4.1.3.38
   4-amino-4-deoxychorismate → 4-Aminobenzoate + H+ + Pyruvate  (cytosol)
   Genes: WP_053944683.1

2. Dihydropteroate synthase (DHPS2), EC 2.5.1.15
   4-Aminobenzoate + 6-hydroxymethyl-dihydropterin pyrophosphate → Dihydropteroate + Diphosphate  (cytosol)

3. Dihydrofolate synthase (DHFS), EC 6.3.2.17
   ATP + Dihydropteroate + L-Glutamate → ADP + 7,8-Dihydrofolate + H+ + Phosphate  (cytosol)
   Genes: WP_053943898.1

4. Dihydrofolate reductase (DHFR), EC 1.5.1.3
   7,8-Dihydrofolate + H+ + NADPH ⇌ NADP+ + 5,6,7,8-Tetrahydrofolate  (cytosol)
   Genes: WP_053944158.1

5. 1-deoxy-D-xylulose 5-phosphate synthase (DXPS), EC 2.2.1.7
   Glyceraldehyde 3-phosphate + H+ + Pyruvate → CO2 + 1-deoxy-D-xylulose 5-phosphate  (cytosol)

6. 1-deoxy-D-xylulose reductoisomerase (DXPRIi), EC 1.1.1.267
   1-deoxy-D-xylulose 5-phosphate + H+ + NADPH → 2-C-methyl-D-erythritol 4-phosphate + NADP+  (cytosol)

7. 2-C-methyl-D-erythritol 4-phosphate cytidylyltransferase (MEPCT), EC 2.7.7.60
   2-C-methyl-D-erythritol 4-phosphate + CTP + H+ → 4-(cytidine 5'-diphospho)-2-C-methyl-D-erythritol + Diphosphate  (cytosol)
   Genes: WP_071628370.1

8. 4-(cytidine 5'-diphospho)-2-C-methyl-D-erythritol kinase (CDPMEK), EC 2.7.1.148
   4-(cytidine 5'-diphospho)-2-C-methyl-D-erythritol + ATP → 2-phospho-4-(cytidine 5'-diphospho)-2-C-methyl-D-erythritol + ADP + H+  (cytosol)
   Genes: WP_053944519.1

9. 2-C-methyl-D-erythritol 2,4-cyclodiphosphate synthase (MECDPS), EC 4.6.1.12
   2-phospho-4-(cytidine 5'-diphospho)-2-C-methyl-D-erythritol → 2-C-methyl-D-erythritol 2,4-cyclodiphosphate + CMP  (cytosol)
   Genes: WP_071628370.1

10. 2C-methyl-D-erythritol 2,4 cyclodiphosphate dehydratase (MECDPDH2)
   2-C-methyl-D-erythritol 2,4-cyclodiphosphate + NADH → 1-hydroxy-2-methyl-2-(E)-butenyl 4-diphosphate + H2O + NAD+  (cytosol)
   Genes: WP_053943790.1

11. 1-hydroxy-2-methyl-2-(E)-butenyl 4-diphosphate reductase (dmpp) (DMPPS), EC 1.17.1.2
   H+ + 1-hydroxy-2-methyl-2-(E)-butenyl 4-diphosphate + NADH → Dimethylallyl diphosphate + H2O + NAD+  (cytosol)
   Genes: WP_053943939.1 or WP_053944504.1

12. Dimethylallyltranstransferase (DMATT), EC 2.5.1.1
   Dimethylallyl diphosphate + Isopentenyl diphosphate → Geranyl diphosphate + Diphosphate  (cytosol)
   Genes: WP_053943789.1 or WP_082311419.1

13. Geranyltranstransferase (GRTT), EC 2.5.1.10
   Geranyl diphosphate + Isopentenyl diphosphate → Farnesyl diphosphate + Diphosphate  (cytosol)
   Genes: WP_053943789.1 or WP_082311419.1

14. Octaprenyl pyrophosphate synthase (OCTDPS), EC 2.5.1.90
   Farnesyl diphosphate + 5 Isopentenyl diphosphate → All-trans-Octaprenyl diphosphate + 5 Diphosphate  (cytosol)
   Genes: WP_082311419.1

15. 1,4-dihydroxy-2-naphthoate octaprenyltransferase (DHNAOT)
   1,4-Dihydroxy-2-naphthoate + All-trans-Octaprenyl diphosphate → 2-Demethylmenaquinone 8 + CO2 + H+ + Diphosphate  (cytosol)

16. S-adenosylmethione:2-demethylmenaquinone methyltransferase (AMMQT8_2)
   2-Demethylmenaquinone 8 + S-Adenosyl-L-methionine → S-Adenosyl-L-homocysteine + H+ + Menaquinone 8  (cytosol)
   Genes: WP_053943902.1

17. 1-hydroxy-2-methyl-2-(E)-butenyl 4-diphosphate reductase (ipdp) (IPDPS), EC 1.17.1.2
   H+ + 1-hydroxy-2-methyl-2-(E)-butenyl 4-diphosphate + NADH → H2O + Isopentenyl diphosphate + NAD+  (cytosol)
   Genes: WP_053943939.1 or WP_053944504.1

18. Pyridoxine 5'-phosphate synthase (PDX5PS)
   1-deoxy-D-xylulose 5-phosphate + NAD+ + O-Phospho-4-hydroxy-L-threonine → CO2 + H+ + 2 H2O + NADH + Pyridoxine 5'-phosphate + Phosphate  (cytosol)
   Genes: WP_053944163.1 and WP_071628371.1

19. Pyridoxine 5'-phosphate oxidase (PDX5POi), EC 1.4.3.5
   O2 + Pyridoxine 5'-phosphate → Hydrogen peroxide + Pyridoxal 5'-phosphate  (cytosol)
   Genes: WP_053944514.1

20. D-alanine transaminase (ALATA_D2)
   D-Alanine + Pyridoxal 5'-phosphate → Pyridoxamine 5'-phosphate + Pyruvate  (cytosol)
   Genes: WP_053944345.1

21. Hypothetical enyme (HYPOE), EC 3.1.3.74
   H2O + Pyridoxamine 5'-phosphate → Phosphate + Pyridoxamine  (cytosol)
   Genes: WP_053943672.1

22. Pyridoxamine 5'-phosphate oxidase (PYAM5PO), EC 1.4.3.5
   H2O + O2 + Pyridoxamine 5'-phosphate → Hydrogen peroxide + Ammonium + Pyridoxal 5'-phosphate  (cytosol)
   Genes: WP_053944514.1

23. Alanine transaminase (ALATA_L2)
   L-Alanine + Pyridoxal 5'-phosphate → Pyridoxamine 5'-phosphate + Pyruvate  (cytosol)
   Genes: WP_053944345.1

24. Pyridoxal 5-phosphate phosphatase (PYDXPP), EC 3.1.3.74
   H2O + Pyridoxal 5'-phosphate → Phosphate + Pyridoxal  (cytosol)
   Genes: WP_053943672.1

25. Pyridoxal kinase (PYDXK), EC 2.7.1.35
   ATP + Pyridoxal → ADP + H+ + Pyridoxal 5'-phosphate  (cytosol)

26. Pyridoxine 5-phosphate phosphatase (PDXPP), EC 3.1.3.74
   H2O + Pyridoxine 5'-phosphate → Phosphate + Pyridoxine  (cytosol)
   Genes: WP_053943672.1

27. Thiazole phosphate synthesis (THZPSN)
   ATP + L-Cysteine + 1-deoxy-D-xylulose 5-phosphate + L-Tyrosine → 4-Methyl-5-(2-phosphoethyl)-thiazole + L-Alanine + AMP + CO2 + H+ + H2O + Diphosphate + 4-Hydroxy-benzyl alcohol  (cytosol)
   Genes: WP_053944477.1

28. Thiamine-phosphate diphosphorylase (TMPPP), EC 2.5.1.3
   2-Methyl-4-amino-5-hydroxymethylpyrimidine diphosphate + 4-Methyl-5-(2-phosphoethyl)-thiazole + H+ → Diphosphate + Thiamin monophosphate  (cytosol)
   Genes: WP_053943764.1 or WP_071628372.1

29. Thiamine-phosphate kinase (TMPK), EC 2.7.4.16
   ATP + Thiamin monophosphate → ADP + Thiamine diphosphate  (cytosol)

30. Thiazole phosphate synthesis (THZPSN3)
   ATP + Dehydroglycine + 1-deoxy-D-xylulose 5-phosphate + H+ + IscS with bound sulfur + NADPH → 4-Methyl-5-(2-phosphoethyl)-thiazole + AMP + CO2 + 2 H2O + IscS sulfur acceptor protein + NADP+ + Diphosphate  (cytosol)

31. ISC Cysteine desulfuration (ICYSDS)
   L-Cysteine + IscS sulfur acceptor protein → L-Alanine + IscS with bound sulfur  (cytosol)
   Genes: WP_053944287.1

32. ISC [2Fe-2S] regeneration (I2FE2SR)
   [2Fe-1S] desulfurated iron-sulfur cluster + IscS with bound sulfur + IscU scaffold protein → 4 H+ + IscS sulfur acceptor protein + IscU with bound [2Fe-2S] cluster  (cytosol)
   Genes: WP_053943674.1 and WP_053944287.1

33. ISC [2Fe-2S] Synthesis II (I2FE2SS2)
   FADH2 + 2 Fe2+ + 2 IscS with bound sulfur + IscU with bound [2Fe-2S] cluster → FAD + 6 H+ + 2 IscS sulfur acceptor protein + IscU with two bound [2Fe-2S] clusters  (cytosol)
   Genes: WP_053943674.1 and WP_053944287.1

34. ISC [4Fe-4S] Reduction (I4FE4SR)
   FADH2 + 2 H+ + IscU with two bound [2Fe-2S] clusters → FAD + IscU with bound [4Fe-4S] cluster  (cytosol)
   Genes: WP_053943674.1 and WP_053944287.1

35. ISC [4Fe-4S] Transfer (I4FE4ST)
   4 H+ + IscU with bound [4Fe-4S] cluster → [4Fe-4S] iron-sulfur cluster + IscU scaffold protein  (cytosol)
   Genes: WP_053943674.1 and WP_053944287.1

36. Lipoate synthase (LIPOS)
   [4Fe-4S] iron-sulfur cluster + 2 S-Adenosyl-L-methionine + H+ + NAD+ + Octanoate (protein bound) → [2Fe-2S] iron-sulfur cluster + 2 5'-Deoxyadenosine + 2 Fe2+ + Lipoate (protein bound) + 2 L-Methionine + NADH  (cytosol)
   Genes: WP_053944407.1

37. Biotin synthase (BTS5)
   [2Fe-2S] iron-sulfur cluster + S-Adenosyl-L-methionine + Dethiobiotin → [2Fe-1S] desulfurated iron-sulfur cluster + Biotin + 5'-Deoxyadenosine + H+ + L-Methionine  (cytosol)

38. SUF [2Fe-2S] regeneration (S2FE2SR)
   [2Fe-1S] desulfurated iron-sulfur cluster + ATP + H2O + SufBCD scaffold complex + SufSE with bound sulfur → ADP + 5 H+ + Phosphate + SufBCD with bound [2Fe-2S] cluster + SufSE sulfur acceptor complex  (cytosol)
   Genes: WP_053944283.1 and WP_053944284.1 and WP_053944285.1 and WP_053944286.1 and WP_053944490.1

39. SUF [2Fe-2S] Synthesis II (S2FE2SS2)
   ATP + FADH2 + 2 Fe2+ + H2O + SufBCD with bound [2Fe-2S] cluster + 2 SufSE with bound sulfur → ADP + FAD + 7 H+ + Phosphate + SufBCD with two bound [2Fe-2S] clusters + 2 SufSE sulfur acceptor complex  (cytosol)

40. SUF [4Fe-4S] Reduction (S4FE4SR)
   FADH2 + 2 H+ + SufBCD with two bound [2Fe-2S] clusters → FAD + SufBCD with bound [4Fe-4S] cluster  (cytosol)
   Genes: WP_053944284.1 and WP_053944285.1 and WP_053944286.1

41. SUF [4Fe-4S] Transfer (S4FE4ST)
   4 H+ + SufBCD with bound [4Fe-4S] cluster → [4Fe-4S] iron-sulfur cluster + SufBCD scaffold complex  (cytosol)
   Genes: WP_053944230.1 and WP_053944284.1 and WP_053944285.1 and WP_053944286.1

42. SUF Cysteine desulfuration (SCYSDS)
   L-Cysteine + SufSE sulfur acceptor complex → L-Alanine + SufSE with bound sulfur  (cytosol)
   Genes: WP_053944283.1 and WP_053944490.1

43. SUF [2Fe-2S] Transfer (S2FE2ST)
   4 H+ + SufBCD with bound [2Fe-2S] cluster → [2Fe-2S] iron-sulfur cluster + SufBCD scaffold complex  (cytosol)
   Genes: WP_053944230.1 and WP_053944284.1 and WP_053944285.1 and WP_053944286.1

44. Biotin synthase (BTS3r), EC 2.8.1.6
   Dethiobiotin + 2 Sulfur ⇌ Biotin + Hydrogen sulfide  (cytosol)

45. 5'-deoxyadenosine nuclosidase (5DOAN)
   5'-Deoxyadenosine + H2O → 5'-deoxyribose + Adenine  (cytosol)

46. ISC [2Fe-2S] Transfer (I2FE2ST)
   4 H+ + IscU with bound [2Fe-2S] cluster → [2Fe-2S] iron-sulfur cluster + IscU scaffold protein  (cytosol)
   Genes: WP_053943674.1 and WP_053944287.1

47. S-adenosylmethione:2-demthylmenaquinole methyltransferase (menaquinone 8) (AMMQLT8), EC 2.1.1.163
   2-Demethylmenaquinol 8 + S-Adenosyl-L-methionine → S-Adenosyl-L-homocysteine + H+ + Menaquinol 8  (cytosol)
   Genes: WP_053943902.1

48. 4-amino-2-methyl-5-phosphomethylpyrimidine synthetase (AMPMS)
   5-amino-1-(5-phospho-D-ribosyl)imidazole + H2O → 4-Amino-2-methyl-5-phosphomethylpyrimidine + 2 Formate + 4 H+  (cytosol)
   Genes: WP_053944476.1

49. Phosphomethylpyrimidine kinase (PMPK), EC 2.7.4.7
   4-Amino-2-methyl-5-phosphomethylpyrimidine + ATP → 2-Methyl-4-amino-5-hydroxymethylpyrimidine diphosphate + ADP  (cytosol)
   Genes: WP_053943764.1

50. 4-amino-2-methyl-5-phosphomethylpyrimidine synthetase (AMPMS2)
   5-amino-1-(5-phospho-D-ribosyl)imidazole + H2O + NAD+ → 4-Amino-2-methyl-5-phosphomethylpyrimidine + 2 Formate + 3 H+ + NADH  (cytosol)
   Genes: WP_053944476.1

51. 3,4-Dihydroxy-2-butanone-4-phosphate synthase (DB4PS), EC 4.1.99.12
   D-Ribulose 5-phosphate → 3,4-dihydroxy-2-butanone 4-phosphate + Formate + H+  (cytosol)
   Genes: WP_053944511.1

52. Riboflavin synthase (RBFSa), EC 2.5.1.78
   4-(1-D-Ribitylamino)-5-aminouracil + 3,4-dihydroxy-2-butanone 4-phosphate → 6,7-Dimethyl-8-(1-D-ribityl)lumazine + 2 H2O + Phosphate  (cytosol)
   Genes: WP_053944341.1 or (WP_053944341.1 and WP_053944342.1)

53. Riboflavin synthase (RBFSb), EC 2.5.1.9
   2 6,7-Dimethyl-8-(1-D-ribityl)lumazine → 4-(1-D-Ribitylamino)-5-aminouracil + Riboflavin  (cytosol)
   Genes: WP_053944342.1 or (WP_053944341.1 and WP_053944342.1)

54. Riboflavin kinase (RBFK), EC 2.7.1.26
   ATP + Riboflavin → ADP + FMN + H+  (cytosol)
   Genes: WP_053943671.1

55. FMN adenylyltransferase (FMNAT), EC 2.7.7.2
   ATP + FMN + H+ → FAD + Diphosphate  (cytosol)
   Genes: WP_053943671.1

56. 1,4-dihydroxy-2-napthoyl-CoA synthase (DHNCOAS)
   H+ + O-Succinylbenzoyl-CoA → 1,4-dihydroxy-2-napthoyl-CoA + H2O  (cytosol)

57. 1,4-dihydroxy-2-napthoyl-CoA thioesterase (DHNCOAT)
   1,4-dihydroxy-2-napthoyl-CoA + H2O → CoA + 1,4-Dihydroxy-2-naphthoate + H+  (cytosol)
   Genes: WP_053943769.1

58. Erythrose 4-phosphate dehydrogenase (E4PD), EC 1.2.1.72
   D-Erythrose 4-phosphate + H2O + NAD+ ⇌ 4-Phospho-D-erythronate + 2 H+ + NADH  (cytosol)
   Genes: WP_053943775.1

59. Erythronate 4-phosphate (4per) dehydrogenase (PERD), EC 1.1.1.290
   4-Phospho-D-erythronate + NAD+ ⇌ H+ + NADH + 2-Oxo-3-hydroxy-4-phosphobutanoate  (cytosol)

60. O-Phospho-4-hydroxy-L-threonine:2-oxoglutarate aminotransferase (OHPBAT), EC 2.6.1.52
   L-Glutamate + 2-Oxo-3-hydroxy-4-phosphobutanoate ⇌ 2-Oxoglutarate + O-Phospho-4-hydroxy-L-threonine  (cytosol)

61. FAD reductase (FADRx), EC 1.5.1.45
   FAD + H+ + NADH → FADH2 + NAD+  (cytosol)
   Genes: WP_082311428.1

62. GDP diphosphokinase (GDPDPK), EC 2.7.6.5
   ATP + GDP → AMP + H+ + Guanosine 3',5'-bis(diphosphate)  (cytosol)
   Genes: WP_053944465.1

63. Guanosine-3',5'-bis(diphosphate) 3'-diphosphatase (PPGPPDP), EC 3.1.7.2
   H2O + Guanosine 3',5'-bis(diphosphate) → GDP + Diphosphate  (cytosol)
   Genes: WP_053944465.1

64. Gamma-glutamylcysteine synthetase (GLUCYS), EC 6.3.2.2
   ATP + L-Cysteine + L-Glutamate → ADP + Gamma-L-Glutamyl-L-cysteine + H+ + Phosphate  (cytosol)

65. Glutathione synthetase (GTHS), EC 6.3.2.3
   ATP + Gamma-L-Glutamyl-L-cysteine + Glycine → ADP + Reduced glutathione + H+ + Phosphate  (cytosol)
   Genes: WP_053943995.1

66. Glutathione oxidoreductase (GTHOr), EC 1.8.1.7
   Oxidized glutathione + H+ + NADPH ⇌ 2 Reduced glutathione + NADP+  (cytosol)
   Genes: WP_053944361.1

67. GTP cyclohydrolase I (GTPCI), EC 3.5.4.16
   GTP + H2O → 2-Amino-4-hydroxy-6-(erythro-1,2,3-trihydroxypropyl)dihydropteridine triphosphate + Formate + H+  (cytosol)
   Genes: WP_053944331.1

68. Dihydroneopterin triphosphate pyrophosphatase (DNTPPA), EC 3.6.1.67
   2-Amino-4-hydroxy-6-(erythro-1,2,3-trihydroxypropyl)dihydropteridine triphosphate + H2O → Dihydroneopterin monophosphate + H+ + Diphosphate  (cytosol)
   Genes: WP_053944169.1 or WP_053944537.1 or WP_053944568.1

69. Dihydroneopterin monophosphate dephosphorylase (DNMPPA), EC 3.6.1.-
   Dihydroneopterin monophosphate + H2O → Dihydroneopterin + Phosphate  (cytosol)
   Genes: WP_053944169.1 or WP_053944568.1

70. Dihydroneopterin aldolase reversible (DHNPA2r), EC 4.1.2.25
   Dihydroneopterin ⇌ 6-hydroxymethyl dihydropterin + Glycolaldehyde  (cytosol)
   Genes: WP_053943797.1

71. 6-hydroxymethyl-dihydropterin pyrophosphokinase (HPPK2), EC 2.7.6.3
   6-hydroxymethyl dihydropterin + ATP → 6-hydroxymethyl-dihydropterin pyrophosphate + AMP + H+  (cytosol)

72. GTP cyclohydrolase II (25drapp) (GTPCII2), EC 3.5.4.25
   GTP + 3 H2O → 2,5-Diamino-6-(ribosylamino)-4-(3H)-pyrimidinone 5'-phosphate + Formate + 2 H+ + Diphosphate  (cytosol)
   Genes: WP_053944511.1

73. Diaminohydroxyphosphoribosylaminopryrimidine deaminase (25drapp) (DHPPDA2), EC 3.5.4.26
   2,5-Diamino-6-(ribosylamino)-4-(3H)-pyrimidinone 5'-phosphate + H+ + H2O → 5-Amino-6-(5'-phosphoribosylamino)uracil + Ammonium  (cytosol)
   Genes: WP_053944343.1

74. 5-amino-6-(5-phosphoribosylamino)uracil reductase (APRAUR), EC 1.1.1.193
   5-Amino-6-(5'-phosphoribosylamino)uracil + H+ + NADPH → 5-Amino-6-(5'-phosphoribitylamino)uracil + NADP+  (cytosol)
   Genes: WP_053944343.1

75. Pyrimidine phosphatase (PMDPHT), EC 3.1.3.-
   5-Amino-6-(5'-phosphoribitylamino)uracil + H2O → 4-(1-D-Ribitylamino)-5-aminouracil + Phosphate  (cytosol)

76. GTP diphosphokinase (GTPDPK), EC 2.7.6.5
   ATP + GTP → AMP + Guanosine 3'-diphosphate 5'-triphosphate + H+  (cytosol)
   Genes: WP_053944465.1

77. Guanosine 3'-diphosphate 5'-triphosphate 3'-diphosphatase (GDPTPDP), EC 3.1.7.2
   Guanosine 3'-diphosphate 5'-triphosphate + H2O → GTP + Diphosphate  (cytosol)

78. Hydroxymethylpyrimidine kinase (ATP) (HMPK1), EC 2.7.1.49
   4-Amino-5-hydroxymethyl-2-methylpyrimidine + ATP → 4-Amino-2-methyl-5-phosphomethylpyrimidine + ADP + H+  (cytosol)
   Genes: WP_053943764.1

79. Lipoyl(octanoyl) transferase (LIPOCT)
   H+ + Octanoyl-ACP (n-C8:0ACP) → Acyl carrier protein + Octanoate (protein bound)  (cytosol)
   Genes: WP_053944316.1

80. 3-methyl-2-oxobutanoate hydroxymethyltransferase (MOHMT), EC 2.1.2.11
   3-Methyl-2-oxobutanoate + H2O + 5,10-Methylenetetrahydrofolate → 2-Dehydropantoate + 5,6,7,8-Tetrahydrofolate  (cytosol)
   Genes: WP_053944457.1

81. 2-dehydropantoate 2-reductase (DPR), EC 1.1.1.169
   2-Dehydropantoate + H+ + NADPH → NADP+ + (R)-Pantoate  (cytosol)
   Genes: WP_053944164.1

82. Pantothenate synthase (PANTS), EC 6.3.2.1
   Beta-Alanine + ATP + (R)-Pantoate → AMP + H+ + (R)-Pantothenate + Diphosphate  (cytosol)
   Genes: WP_053944458.1

83. Pantothenate kinase (PNTK), EC 2.7.1.33
   ATP + (R)-Pantothenate → D-4'-Phosphopantothenate + ADP + H+  (cytosol)
   Genes: WP_053943969.1

84. NAD diphosphatase (NADDP), EC 3.6.1.9
   H2O + NAD+ → AMP + 2 H+ + NMN  (cytosol)
   Genes: WP_053944149.1

85. Nicotinamide-nucleotide adenylyltransferase (NMNAT), EC 2.7.7.18
   ATP + H+ + NMN → NAD+ + Diphosphate  (cytosol)
   Genes: WP_053944573.1

86. NAD kinase (NADK), EC 2.7.1.23
   ATP + NAD+ → ADP + H+ + NADP+  (cytosol)
   Genes: WP_053944358.1

87. NAD synthase (nh3) (NADS1), EC 6.3.1.5
   ATP + Deamino-NAD+ + Ammonium → AMP + H+ + NAD+ + Diphosphate  (cytosol)
   Genes: WP_082311429.1

88. Nicotinamidase (NNAM), EC 3.5.1.19
   H2O + Nicotinamide → Nicotinate + Ammonium  (cytosol)
   Genes: WP_053944129.1

89. Nicotinic acid mononucleotide pyrophosphorylase (NAMNPP), EC 6.3.4.21
   ATP + H2O + Nicotinate + 5-Phospho-alpha-D-ribose 1-diphosphate → ADP + Nicotinate D-ribonucleotide + Phosphate + Diphosphate  (cytosol)
   Genes: WP_053943938.1

90. Phosphopantothenoylcysteine decarboxylase (PPCDC), EC 4.1.1.36
   N-((R)-4-Phosphopantothenoyl)-L-cysteine + H+ → CO2 + Pantetheine 4'-phosphate  (cytosol)

91. Pantetheine-phosphate adenylyltransferase (PTPATi), EC 2.7.7.3
   ATP + H+ + Pantetheine 4'-phosphate → Dephospho-CoA + Diphosphate  (cytosol)
   Genes: WP_053944219.1

92. Dephospho-CoA kinase (DPCOAK), EC 2.7.1.24
   ATP + Dephospho-CoA → ADP + CoA + H+  (cytosol)
   Genes: WP_053943876.1

93. Tyrosine lyase (TYRL), EC 4.1.99.19
   S-Adenosyl-L-methionine + NADPH + L-Tyrosine → P-Cresol + 5'-Deoxyadenosine + Dehydroglycine + H+ + L-Methionine + NADP+  (cytosol)
   Genes: WP_053944479.1

Genes: WP_053944683.1, WP_053944345.1, WP_053943902.1, WP_053944476.1, WP_053944343.1, WP_053944519.1, WP_053944511.1, WP_053944158.1, WP_053943898.1, WP_053943769.1, WP_053943797.1, WP_053943789.1, WP_082311419.1, WP_053943939.1, WP_053944504.1, WP_053944169.1, WP_053944568.1, WP_053944537.1, WP_053943876.1, WP_053944164.1, WP_053943775.1, WP_082311428.1, WP_053943671.1, WP_053944465.1, WP_053944361.1, WP_053943995.1, WP_053944331.1, WP_053943764.1, WP_053943672.1, WP_053943674.1, WP_053944287.1, WP_053944316.1, WP_053944407.1, WP_053943790.1, WP_071628370.1, WP_053944457.1, WP_053944149.1, WP_053944358.1, WP_082311429.1, WP_053943938.1, WP_053944573.1, WP_053944129.1, WP_053944458.1, WP_053944514.1, WP_053944163.1, WP_071628371.1, WP_053943969.1, WP_053944219.1, WP_053944341.1, WP_053944342.1, WP_053944283.1, WP_053944284.1, WP_053944285.1, WP_053944286.1, WP_053944490.1, WP_053944230.1, WP_053944477.1, WP_071628372.1, WP_053944479.1